RNA homeostasis > mRNA surveillance pathways > Nonsense-Mediated Decay (NMD) pathway > effector protein *(UPF1)
Solanum tuberosum, MapMan bin assignment (Mercator4 v7, UniTato)

Identifier: 16.2.1.2
Parent bin: RNA homeostasis > mRNA surveillance pathways > Nonsense-Mediated Decay (NMD) pathway

Genes assigned to this bin (3):
- Soltu.DM.08G001140
- Soltu.DM.08G001160
- Soltu.DM.08G023290
